Organism: Rattus norvegicus (translated from human by orthology)

Regulation collected from pathway and interaction resources:
Nedd8 (Ubiquitin-like protein NEDD8) acts on [this gene product] [ACSN, HINT, HPRD, InnateDB; PMID 18805092, 19250909, 9694792, 31973889, 34642328, 16620772, 21145461]
A0A0G2JSI8 regulates transcription of [this gene product] [HTRIdb; PMID 20610535]
Binding partners, no direction known: A6HNB7 [HINT, HPRD, SPIKE; PMID 17041588, 26496610, 30945288, 31973889, 33961781, 18593899, 16964240, 17145710]; A6I047 [HINT, HPRD, IntAct, SPIKE; PMID 17041588, 17392787, 19651607, 22118460, 23238014, 26496610, 28446751, 29499938, 30945288, 31973889, 33961781, 35271311, 18593899, 17145710]; A6IWJ5 [HINT, SPIKE; PMID 17041588, 30945288, 31973889, 33961781, 17145710]; Cand1 [DIP, HINT, HPRD, InnateDB, IntAct, SPIKE; PMID 25435324, 12504026, 12609982, 22118460, 26496610, 31973889, 21145461, 17145710]; Cop1 [HINT, SPIKE; PMID 17041588, 31973889, 17145710]; Cops5 [HINT, InnateDB; PMID 19615732, 23238014, 26496610, 30945288, 31973889, 33961781, 21145461]; Cops6 [HINT, InnateDB; PMID 19615732, 26496610, 33961781, 21145461]; Dcun1d1 [HINT, InnateDB; PMID 18826954, 19617556, 23201271, 31973889, 21145461]; Dda1 [HINT, SPIKE; PMID 26496610, 31973889, 16949367]; Dtl [HINT, SPIKE; PMID 17041588, 24962565, 26496610, 31973889, 33961781, 17145710]; Grwd1 [HINT, SPIKE; PMID 17041588, 23238014, 30945288, 17145710]; Rbx1 [HINT, HPRD, IntAct, SPIKE; PMID 19250909, 23238014, 26496610, 28446751, 29499938, 30945288, 31973889, 33961781, 34026424, 12609982, 17145710]

Target: A6JMK5
Identifier: A6JMK5